Pathway: Glycosphingolipid biosynthesis - lacto and neolacto series - Pituophis catenifer annectens (San Diego gophersnake)
KEGG pathway pcae00601
Organism: Pituophis catenifer annectens (San Diego gophersnake) (Eukaryotes > Animals > Reptiles > Squamata)
The steps and any description are KEGG's general ones. This genome's genes are matched to them by orthology.
Class: Metabolism > Glycan biosynthesis and metabolism

## Glycosphingolipid biosynthesis, lacto-series, LacCer => Lc4Cer (module M00070, complete in this genome)
Step 1: Lactosylceramide => Lc3Cer. UDP-N-acetyl-D-glucosamine + Lactosylceramide <=> UDP + Lc3Cer (R05971, EC 2.4.1.206). Catalysed by beta-1,3-N-acetylglucosaminyltransferase 5: B3GNT5 (139318829).
Step 2: Lc3Cer => Lc4Cer. UDP-D-galactose + Lc3Cer <=> UDP + Lc4Cer (R06006, EC 2.4.1.86). Catalysed by beta-1,3-galactosyltransferase 1: B3GALT1 (139327203); beta-1,3-galactosyltransferase 2: B3GALT2 (139313831).

## Further reactions
- Lc3Cer => Paragloboside. UDP-D-galactose + Lc3Cer <=> UDP + Paragloboside (R05977, EC 2.4.1.275, 2.4.1.-). Catalysed by beta-1,4-galactosyltransferase 1: B4GALT1 (139313103); beta-1,4-galactosyltransferase 2: B4GALT2 (139315269); beta-1,4-galactosyltransferase 3: 139316207, 139321279, B4GALT3 (139321791); beta-1,4-galactosyltransferase 4: B4GALT4 (139316208).
- Lc4Cer => 3'-isoLM1. CMP-N-acetylneuraminate + Lc4Cer <=> CMP + 3'-isoLM1 (R06153, EC 2.4.3.6). Catalysed by N-acetyllactosaminide alpha-2,3-sialyltransferase (sialyltransferase 6): ST3GAL3 (139314099); beta-galactoside alpha-2,3-sialyltransferase (sialyltransferase 4C): ST3GAL4 (139323299).
- Lc4Cer => (Gal)3 (Glc)1 (GlcNAc)1 (Cer)1. UDP-D-galactose + Lc4Cer <=> UDP + G00038 (R06169, EC 2.4.1.87). Catalysed by N-acetyllactosaminide 3-alpha-galactosyltransferase: GLT6D1 (139325770).
- Paragloboside => nLc5Cer. UDP-N-acetyl-D-glucosamine + Paragloboside <=> UDP + nLc5Cer (R05975, EC 2.4.1.149). Catalysed by N-acetyllactosaminide beta-1,3-N-acetylglucosaminyltransferase: B3GNT2 (139309027).
- nLc5Cer => nLc6Cer. UDP-D-galactose + nLc5Cer <=> UDP + nLc6Cer (R06033, EC 2.4.1.-). Catalysed by beta-1,4-galactosyltransferase 1: B4GALT1; beta-1,4-galactosyltransferase 3: 139316207, 139321279, B4GALT3; beta-1,4-galactosyltransferase 4: B4GALT4.
- nLc6Cer => nLc7Cer. UDP-N-acetyl-D-glucosamine + nLc6Cer <=> UDP + nLc7Cer (R05974, EC 2.4.1.149). Catalysed by N-acetyllactosaminide beta-1,3-N-acetylglucosaminyltransferase: B3GNT2.
- VI2Fuc-nLc6 => (Gal)3 (Glc)1 (GlcNAc)2 (LFuc)2 (Cer)1. GDP-L-fucose + VI2Fuc-nLc6 <=> GDP + G00081 (R06076, EC 2.4.1.152). Catalysed by 4-galactosyl-N-acetylglucosaminide 3-alpha-L-fucosyltransferase: 139315611, FUT9 (139324191).
- (Gal)3 (Glc)1 (GlcNAc)2 (LFuc)2 (Cer)1 => Trifucosyl Lewis y. GDP-L-fucose + G00081 <=> GDP + Trifucosyl Lewis y (R06227, EC 2.4.1.152). Catalysed by 4-galactosyl-N-acetylglucosaminide 3-alpha-L-fucosyltransferase: 139315611, FUT9.
- nLc6Cer => VI3NeuAc-nLc6Cer. CMP-N-acetylneuraminate + nLc6Cer <=> CMP + VI3NeuAc-nLc6Cer (R06037, EC 2.4.3.6). Catalysed by N-acetyllactosaminide alpha-2,3-sialyltransferase (sialyltransferase 10): ST3GAL6 (139316188).
- nLc6Cer => V3Fuc-nLc6Cer. GDP-L-fucose + nLc6Cer <=> GDP + V3Fuc-nLc6Cer (R06038, EC 2.4.1.152). Catalysed by 4-galactosyl-N-acetylglucosaminide 3-alpha-L-fucosyltransferase: 139315611, FUT9.
- V3Fuc-nLc6Cer => V3Fuc,III3Fuc-nLc6Cer. GDP-L-fucose + V3Fuc-nLc6Cer <=> GDP + V3Fuc,III3Fuc-nLc6Cer (R06221, EC 2.4.1.152). Catalysed by 4-galactosyl-N-acetylglucosaminide 3-alpha-L-fucosyltransferase: 139315611, FUT9.
- nLc6Cer => (Gal)3 (Glc)1 (GlcNAc)3 (Cer)1. UDP-N-acetyl-D-glucosamine + nLc6Cer <=> UDP + G00077 (R06189, EC 2.4.1.150). Catalysed by N-acetyllactosaminide beta-1,6-N-acetylglucosaminyltransferase: GCNT2 (139315977).
- nLc6Cer => III3Fuc-nLc6Cer. GDP-L-fucose + nLc6Cer <=> GDP + III3Fuc-nLc6Cer (R06230, EC 2.4.1.152). Catalysed by 4-galactosyl-N-acetylglucosaminide 3-alpha-L-fucosyltransferase: 139315611, FUT9.
- Paragloboside => IV3Gala-nLc4-Cer. UDP-D-galactose + Paragloboside <=> UDP + IV3Gala-nLc4-Cer (R05978, EC 2.4.1.87). Catalysed by N-acetyllactosaminide 3-alpha-galactosyltransferase: GLT6D1.
- IV2Fuc-nLc4Cer => III3,IV2Fuc-nLc4Cer. GDP-L-fucose + IV2Fuc-nLc4Cer <=> GDP + III3,IV2Fuc-nLc4Cer (R06095, EC 2.4.1.152). Catalysed by 4-galactosyl-N-acetylglucosaminide 3-alpha-L-fucosyltransferase: 139315611, FUT9.
- Paragloboside => III3Fuc-nLc4Cer. GDP-L-fucose + Paragloboside <=> GDP + III3Fuc-nLc4Cer (R06025, EC 2.4.1.152). Catalysed by 4-galactosyl-N-acetylglucosaminide 3-alpha-L-fucosyltransferase: 139315611, FUT9.
- Paragloboside => Sialyl-3-paragloboside. CMP-N-acetylneuraminate + Paragloboside <=> CMP + Sialyl-3-paragloboside (R06026, EC 2.4.3.6). Catalysed by N-acetyllactosaminide alpha-2,3-sialyltransferase (sialyltransferase 10): ST3GAL6.
- Sialyl-3-paragloboside => 3',8'-LD1. CMP-N-acetylneuraminate + Sialyl-3-paragloboside <=> CMP + 3',8'-LD1 (R06032, EC 2.4.3.8). Catalysed by alpha-N-acetylneuraminate alpha-2,8-sialyltransferase (sialyltransferase 8A): ST8SIA1 (139319430).
- Sialyl-3-paragloboside => IV3NeuAc,III3Fuc-nLc4Cer. GDP-L-fucose + Sialyl-3-paragloboside <=> GDP + IV3NeuAc,III3Fuc-nLc4Cer (R06075, EC 2.4.1.-). Catalysed by galactoside alpha-1,3-fucosyltransferase 7: FUT7 (139325792).
- nLc8Cer => (Gal)4 (Glc)1 (GlcNAc)3 (LFuc)1 (Cer)1. GDP-L-fucose + nLc8Cer <=> GDP + G00084 (R06039, EC 2.4.1.152). Catalysed by 4-galactosyl-N-acetylglucosaminide 3-alpha-L-fucosyltransferase: 139315611, FUT9.
- (Gal)4 (Glc)1 (GlcNAc)3 (LFuc)1 (Cer)1 => (Gal)4 (Glc)1 (GlcNAc)3 (LFuc)2 (Cer)1. GDP-L-fucose + G00084 <=> GDP + G00085 (R06222, EC 2.4.1.152). Catalysed by 4-galactosyl-N-acetylglucosaminide 3-alpha-L-fucosyltransferase: 139315611, FUT9.
- (Gal)4 (Glc)1 (GlcNAc)3 (LFuc)2 (Cer)1 => (Gal)4 (Glc)1 (GlcNAc)3 (LFuc)3 (Cer)1. GDP-L-fucose + G00085 <=> GDP + G00086 (R06224, EC 2.4.1.152). Catalysed by 4-galactosyl-N-acetylglucosaminide 3-alpha-L-fucosyltransferase: 139315611, FUT9.

## Modules complete in this genome
- Glycosphingolipid biosynthesis, lacto-series, LacCer => Lc4Cer (M00070)
- Glycosphingolipid biosynthesis, neolacto-series, LacCer => nLc4Cer (M00071)
